Pathway: Streptomycin biosynthesis - Pseudomonas citronellolis
KEGG pathway pcq00521
Organism: Pseudomonas citronellolis (Prokaryotes > Bacteria > other Gammaproteobacteria > Pseudomonas)
Genes are placed on KEGG's reference pathway by orthology. The organism may not use every step.
Class: Metabolism > Biosynthesis of other secondary metabolites

Streptomycin is an aminocyclitol-aminoglycoside antibiotic produced by Streptomyces griseus. Streptomycin consists of aminocyclitol (streptidine), 6-deoxyhexose (streptose), and N-methyl-L-glucosamine moieties, which are formed by independent biosynthetic pathways. All of the moieties are derived from D-glucose. The streptidine moiety is synthesized via myo-inositol, which is then oxidized at C-1 and transaminated to give scyllo-inosamine. After phosphorylation, the compound is transamidinated by arginine. The same procedure is repeated at the C-3 position. The streptose moiety is made from D-glucose via a dTDP-glucose pathway. The exact biosynthetic route for the N-methyl-L-glucosamine moiety is unknown, though the biosynthetic gene cluster have been proposed.

## dTDP-L-Rha biosynthesis, Glc-1P => dTDP-L-Rha (module M00793, complete in this genome)
Step 1: D-Glucose 1-phosphate => dTDP-glucose. dTTP + D-Glucose 1-phosphate <=> Diphosphate + dTDP-glucose (R02328, EC 2.7.7.24). Catalysed by glucose-1-phosphate thymidylyltransferase: rmlA1 (PcP3B5_59100).
Step 2: dTDP-glucose => dTDP-4-oxo-6-deoxy-D-glucose. dTDP-glucose <=> dTDP-4-oxo-6-deoxy-D-glucose + H2O (R06513, EC 4.2.1.46). Catalysed by dTDP-glucose 4,6-dehydratase: rfbB (PcP3B5_59080).
Step 3: dTDP-4-oxo-6-deoxy-D-glucose <=> dTDP-4-dehydro-beta-L-rhamnose (R06514, EC 5.1.3.13). Catalysed by dTDP-4-dehydrorhamnose 3,5-epimerase: rmlC (PcP3B5_59110).
Step 4: dTDP-4-dehydro-beta-L-rhamnose => dTDP-L-rhamnose. dTDP-L-rhamnose + NADP+ <=> dTDP-4-dehydro-beta-L-rhamnose + NADPH + H+ (R02777, EC 1.1.1.133). Catalysed by dTDP-4-dehydrorhamnose reductase: rmlD (PcP3B5_08410), rfbD (PcP3B5_59090).

## Further reactions
- D-Glucose 1-phosphate <=> D-Glucose 6-phosphate (R08639, EC 5.4.2.2). Catalysed by phosphomannomutase / phosphoglucomutase: algC (PcP3B5_60560).
- 1D-myo-Inositol 3-phosphate => myo-Inositol. 1D-myo-Inositol 3-phosphate + H2O <=> myo-Inositol + Orthophosphate (R01187, EC 3.1.3.25). Catalysed by myo-inositol-1(or 4)-monophosphatase: suhB (PcP3B5_49980).
- D-Glucose => D-Glucose 6-phosphate. ATP + D-Glucose <=> ADP + D-Glucose 6-phosphate (R00299, EC 2.7.1.2). Catalysed by glucokinase: glk (PcP3B5_16580).

## Modules complete in this genome
- dTDP-L-Rha biosynthesis, Glc-1P => dTDP-L-Rha (M00793)
